CTP biosynthesis via de novo pathway in Alistipes communis

Class: Pyrimidine metabolism. Proteins placed by automatic annotation (unreviewed entries).

Sub-pathway: UDP from UMP (UMPK route)
Step 1 of 1: UMP kinase (EC 2.7.4.22). Genes: pyrH (A5CBH24_09890, A0A4Y1WU43)
  UMP + ATP = UDP + ADP [RHEA:24400]

Sub-pathway: CTP from UDP
Step 2 of 2: CTP synthase (glutamine hydrolyzing) (EC 6.3.4.2). Genes: pyrG (A5CBH24_02170, A0A4Y1WQV2)
  UTP + L-glutamine + ATP + H2O = CTP + L-glutamate + ADP + phosphate + 2 H(+) [RHEA:26426]
  UTP + NH4(+) + ATP = CTP + ADP + phosphate + 2 H(+) [RHEA:16597]
  L-glutamine + H2O = L-glutamate + NH4(+) [RHEA:15889]
